# Cell cycle organisation > organellar DNA replication > RNA primer removal > plastidial RNA exonuclease

Organism: Lotus japonicus
Source: MapMan bin assignment (PLAZA 5.0)

Genes assigned to this bin (1):
- Lj2g0016315

Identifier: 13.5.6.1
Parent bin: Cell cycle organisation > organellar DNA replication > RNA primer removal
